L-tryptophan degradation via kynurenine pathway in Chelydra serpentina

Class: Amino-acid degradation. Proteins placed by automatic annotation (unreviewed entries).

Sub-pathway: L-kynurenine from L-tryptophan
Step 1 of 2: tryptophan 2,3-dioxygenase (EC 1.13.11.11). Genes: TDO2 (A0A8C3SSC0)
  L-tryptophan + O2 = N-formyl-L-kynurenine [RHEA:24536]
Step 2 of 2: arylformamidase (EC 3.5.1.9). Genes: AFMID (A0A8C3SFM1)
  N-formyl-L-kynurenine + H2O = L-kynurenine + formate + H(+) [RHEA:13009]
